A KEGG organism pathway
Organism: Agromyces archimandritae (Prokaryotes > Bacteria > Actinomycetota > Agromyces)
The steps and any description are KEGG's general ones. This genome's genes are matched to them by orthology.

Genes
- secD (G127AT_15310): protein translocase subunit SecD [K03072]
- secF (G127AT_15315): protein translocase subunit SecF [K03074]
- secE (G127AT_10175): preprotein translocase subunit SecE [K03073]
- secG (G127AT_15650): preprotein translocase subunit SecG [K03075]
- secY (G127AT_04455): preprotein translocase subunit SecY [K03076]
- yajC (G127AT_15305): preprotein translocase subunit YajC [K03210]
- G127AT_04780: YidC/Oxa1 family membrane protein insertase [K03217]
- yidC (G127AT_07775): membrane protein insertase YidC [K03217]
- secA (G127AT_03075): preprotein translocase subunit SecA [K03070; EC 7.4.2.8]
- ftsY (G127AT_14535): signal recognition particle-docking protein FtsY [K03110]
- ffh (G127AT_14555): signal recognition particle protein [K03106; EC 3.6.5.4]
- tatA (G127AT_00335): twin-arginine translocase TatA/TatE family subunit [K03116]
- G127AT_13400: twin-arginine translocase TatA/TatE family subunit [K03117]
- tatC (G127AT_00340): twin-arginine translocase subunit TatC [K03118]

Name of this pathway: Bacterial secretion system - Agromyces archimandritae
KEGG pathway aarc03070
Class: Environmental Information Processing > Membrane transport
